Sphingolipid metabolism

Organism: Picea abies
Source: Plant Reactome R-PAB-1119325; GO: sphingolipid metabolic process (GO:0006665)

Inferred computationally, by protein orthology, from the curated rice pathway; names of forms and residue numbers follow that pathway's proteins.

Parent pathway: Fatty acid and lipid metabolism

Steps, following the curated links (steps without a link are placed after those that make their inputs):

(1) Formation of dihydroceramide
Equation: SPA [endoplasmic reticulum membrane] + LCFA-CoA [cytosol] -> DHCE [endoplasmic reticulum membrane] + CoA-SH [cytosol]
Enzyme or catalyst: Homologues of SAT [endoplasmic reticulum membrane], sphingosine N-acyltransferase activity (EC 2.3.1.24)
Where:
  SPA = sphinganine
  LCFA-CoA = long-chain fatty acyl-CoA
  DHCE = dihydroceramide
  CoA-SH = coenzyme A(4-)
  Homologues of SAT = any of MA_10434754g0010, MA_19116g0010, MA_10432806g0020
Followed by: step 3, step 2

(2) Formation of phytoceramide
Equation: O2 [cytosol] + DHCE [endoplasmic reticulum membrane] + NADPH [cytosol] -> phytoceramide [endoplasmic reticulum membrane] + H2O + NADP+ [cytosol]
Enzyme or catalyst: FAH [endoplasmic reticulum membrane], fatty acid 2-hydroxylase activity
Where:
  FAH = any of Homologues of FAH, MA_10436376g0010
  Homologues of FAH = any of MA_10426170g0010, MA_17536g0010

(3) Formation of CERA
Equation: DHCE [endoplasmic reticulum membrane] + O2 [cytosol] + NADPH [cytosol] -> CERA [endoplasmic reticulum membrane] + H2O + NADP+ [cytosol]
Enzyme or catalyst: MA_469702g0010 [endoplasmic reticulum membrane], sphingolipid delta-4 desaturase activity (EC 1.14.19.17)
Where:
  CERA = N-acylsphingoid

(4) Formation of 3-ketosphinganine
Equation: L-Ser [cytosol] + PALM-CoA [cytosol] -> 3-ketosphinganine [endoplasmic reticulum membrane] + CO2 [cytosol] + CoA-SH [cytosol]
Enzyme or catalyst: Homologues of SPT [endoplasmic reticulum membrane], serine C-palmitoyltransferase activity (EC 2.3.1.50)
Where:
  L-Ser = L-serine zwitterion
  PALM-CoA = palmitoyl-CoA(4-)
  3-ketosphinganine = 3-dehydrosphinganine
  Homologues of SPT = any of MA_10853g0020, MA_9958055g0010

Members (9): MA_10426170g0010, MA_10432806g0020, MA_10434754g0010, MA_10436376g0010, MA_10853g0020, MA_17536g0010, MA_19116g0010, MA_469702g0010, MA_9958055g0010